Organism: Cystobacter fuscus DSM 52655, genome GCF_002305875.1 (Myxococcota); 16 of 20 orthologous groups of one pathway present.

- PurF, Glutamine phosphoribosylpyrophosphate amidotransferase (COG0034; EC 2.4.2.14): CYFUS_RS07340 (WP_095984589.1, 465 aa)
- PurD, Phosphoribosylamine-glycine ligase (COG0151; EC 6.3.4.13): CYFUS_RS17275 (WP_095986226.1, 419 aa)
- PurN, Folate-dependent phosphoribosylglycinamide formyltransferase (COG0299; EC 2.1.2.2): CYFUS_RS16335 (WP_095986072.1, 220 aa)
- PurU, Formyltetrahydrofolate hydrolase (COG0788; EC 3.5.1.10): CYFUS_RS10195 (WP_095985044.1, 291 aa)
- PurL1, Phosphoribosylformylglycinamidine (FGAM) synthase, synthetase domain (COG0046; EC 6.3.5.3): CYFUS_RS31935 (WP_095988656.1, 1298 aa)
- PurL2, Phosphoribosylformylglycinamidine (FGAM) synthase, glutamine amidotransferase domain (COG0047; EC 6.3.5.3): CYFUS_RS31935 (WP_095988656.1, 1298 aa)
- PurM, Phosphoribosylaminoimidazole (AIR) synthetase (COG0150; EC 6.3.3.1): CYFUS_RS16340 (WP_095986073.1, 345 aa)
- PurK, Phosphoribosylaminoimidazole carboxylase (NCAIR synthetase) (COG0026; EC 6.3.4.18): CYFUS_RS14245 (WP_095985717.1, 380 aa)
- PurE, Phosphoribosylcarboxyaminoimidazole (NCAIR) mutase (COG0041; EC 5.4.99.18): CYFUS_RS14250 (WP_095991998.1, 153 aa)
- PurC, Phosphoribosylaminoimidazole-succinocarboxamide (SAICAR) synthase (COG0152; EC 6.3.2.6): CYFUS_RS39065 (WP_095989817.1, 319 aa)
- PurB, Adenylosuccinate lyase (COG0015; EC 4.3.2.2): CYFUS_RS39070 (WP_095989818.1, 437 aa)
- PurH, Phosphoribosylaminoimidazolecarboxamide formyltransferase (AICAR transformylase) (COG0138; EC 2.1.2.3): CYFUS_RS17265 (WP_095986224.1, 514 aa)
- PurA, Adenylosuccinate synthase (COG0104; EC 6.3.4.4): CYFUS_RS14920 (WP_095985837.1, 436 aa), CYFUS_RS46390 (WP_232537204.1, 452 aa)
- GuaB, IMP dehydrogenase/GMP reductase (COG0516; EC 1.1.1.205): CYFUS_RS31170 (WP_095992345.1, 487 aa)
- GuaA1, GMP synthase, glutamine amidotransferase domain (COG0518; EC 6.3.5.2): CYFUS_RS25480 (WP_095987596.1, 235 aa), CYFUS_RS25675 (WP_095987625.1, 517 aa), CYFUS_RS39735 (WP_095989934.1, 245 aa), CYFUS_RS45775 (WP_095990963.1, 241 aa)
- GuaA2, GMP synthase, PP-ATPase domain/subunit (COG0519; EC 6.3.5.2): CYFUS_RS25675 (WP_095987625.1, 517 aa)
Not found in this genome: PurT (COG0027), PurS (COG1828), PurP (COG1759), PurO (COG3363)

Pathway or system: Purine biosynthesis.
